One subsystem of HOMOLOGY (hanpo-GEM), a genome-scale metabolic model of Ogataea polymorpha: 16 reactions and 14 genes.

reaction | equation | compartment | EC | gene rule | PMID
aldehyde dehydrogenase (3-aminopropanal, NAD) | 3-aminopropanal + H2O + NAD => beta-alanine + 2 H+ + NADH | cytoplasm | 1.2.1.3 | Hanpo2_98060 or Hanpo2_16764 or Hanpo2_50694 or Hanpo2_92047 or Hanpo2_92307 or Hanpo2_94101 or Hanpo2_16764 or Hanpo2_50694 or Hanpo2_92047 or Hanpo2_92307 or Hanpo2_94101 | -
acetaldehyde dehydrogenase | acetaldehyde + H2O + NAD => acetate + H+ + NADH | cytoplasm | 1.2.1.3 | Hanpo2_98060 or Hanpo2_16764 or Hanpo2_50694 or Hanpo2_92047 or Hanpo2_92307 or Hanpo2_94101 or Hanpo2_16764 or Hanpo2_50694 or Hanpo2_92047 or Hanpo2_92307 or Hanpo2_94101 or Hanpo2_16764 or Hanpo2_50694 or Hanpo2_92047 or Hanpo2_92307 or Hanpo2_94101 | -
2-aminoadipate transaminase | 2-oxoadipic acid + L-glutamate <=> 2-oxoglutarate + L-2-aminoadipate | cytoplasm | 2.6.1.39, 2.6.1.57, 2.6.1.7 | Hanpo2_15646 or Hanpo2_81781 or Hanpo2_98096 or Hanpo2_100208 | -
aspartate transaminase | 2-oxoglutarate + L-aspartate <=> L-glutamate + oxaloacetate | cytoplasm | 2.6.1.1 | Hanpo2_15884 or Hanpo2_96725 | -
histidinol-phosphate transaminase | 3-(imidazol-4-yl)-2-oxopropyl dihydrogen phosphate + L-glutamate => 2-oxoglutarate + L-histidinol phosphate | cytoplasm | 2.6.1.9 | Hanpo2_102119 | -
L-erythro-4-hydroxyglutamate:2-oxoglutarate aminotransferase | 2-oxoglutarate + erythro-4-hydroxy-L-glutamic acid => 4-hydroxy-2-oxoglutarate + L-glutamate | cytoplasm | 2.6.1.1 | Hanpo2_15884 or Hanpo2_96725 | -
phenylalanine transaminase | 2-oxoglutarate + L-phenylalanine <=> keto-phenylpyruvate + L-glutamate | cytoplasm | 2.6.1.39, 2.6.1.57 | Hanpo2_98096 | -
phenylpyruvate decarboxylase | H+ + keto-phenylpyruvate => carbon dioxide + phenylacetaldehyde | cytoplasm | 4.1.1.43 | Hanpo2_13455 | -
aldehyde dehydrogenase (phenylacetaldehyde, NAD) | H2O + NAD + phenylacetaldehyde => 2 H+ + NADH + phenylacetic acid | cytoplasm | 1.2.1.3 | Hanpo2_16764 or Hanpo2_50694 or Hanpo2_92047 or Hanpo2_92307 or Hanpo2_94101 or Hanpo2_16764 or Hanpo2_50694 or Hanpo2_92047 or Hanpo2_92307 or Hanpo2_94101 | -
tyrosine transaminase | 3-(4-hydroxyphenyl)pyruvate + L-glutamate <=> 2-oxoglutarate + L-tyrosine | cytoplasm | 2.6.1.39, 2.6.1.57 | Hanpo2_98096 | -
tryptophan transaminase | 2-oxoglutarate + L-tryptophan => indole-3-pyruvate + L-glutamate | cytoplasm | 2.6.1.39, 2.6.1.57 | Hanpo2_98096 | -
aspartate transaminase | 2-oxoglutarate + L-aspartate <=> L-glutamate + oxaloacetate | peroxisome | 2.6.1.1 | Hanpo2_15884 or Hanpo2_96725 | -
tyrosine transaminase | 3-(4-hydroxyphenyl)pyruvate + L-glutamate => 2-oxoglutarate + L-tyrosine | peroxisome | 2.6.1.1 | Hanpo2_15884 or Hanpo2_96725 | -
L-erythro-4-hydroxyglutamate:2-oxoglutarate aminotransferase | 2-oxoglutarate + erythro-4-hydroxy-L-glutamic acid => 4-hydroxy-2-oxoglutarate + L-glutamate | peroxisome | 2.6.1.1 | Hanpo2_15884 or Hanpo2_96725 | -
aspartate transaminase | L-glutamate + oxaloacetate => 2-oxoglutarate + L-aspartate | mitochondrion | 2.6.1.1 | - | - Closed in the default model.
L-erythro-4-hydroxyglutamate:2-oxoglutarate aminotransferase | 2-oxoglutarate + erythro-4-hydroxy-L-glutamic acid => L-glutamate + 4-hydroxy-2-oxoglutarate | mitochondrion | 2.6.1.1 | - | - Closed in the default model.

Genes: Hanpo2_15646, Hanpo2_81781, Hanpo2_98096, Hanpo2_100208, Hanpo2_98060, Hanpo2_16764, Hanpo2_50694, Hanpo2_92047, Hanpo2_92307, Hanpo2_94101, Hanpo2_15884, Hanpo2_96725, Hanpo2_102119, Hanpo2_13455

Subsystem: Phenylalanine metabolism